Organism: Durio zibethinus
Source: MapMan bin assignment (PLAZA 5.0)

Component SNAPC1 (1):
Duzib168G1544

Component SNAPC3/SRD2 (4):
Duzib251G0365, Duzib251G0924, Duzib251G0925, Duzib268G1219

Component SNAPC4 (1):
Duzib205G1340

MapMan bin: RNA biosynthesis > RNA polymerase II-dependent transcription > transcription initiation > SNAP snRNA transcription factor complex
Identifier: 15.3.3.7
Parent bin: RNA biosynthesis > RNA polymerase II-dependent transcription > transcription initiation
Child terms with annotated genes: RNA biosynthesis > RNA polymerase II-dependent transcription > transcription initiation > SNAP snRNA transcription factor complex > component SNAPC1 (1); RNA biosynthesis > RNA polymerase II-dependent transcription > transcription initiation > SNAP snRNA transcription factor complex > component SNAPC3/SRD2 (4); RNA biosynthesis > RNA polymerase II-dependent transcription > transcription initiation > SNAP snRNA transcription factor complex > component SNAPC4 (1)
